Organism: Helicobacter saguini. Proteins placed by automatic annotation (unreviewed entries).

Member: thymidylate synthase (FAD) (EC 2.1.1.148). Genes: thyX (LS64_006630, A0A347VMB9)
  dUMP + (6R)-5,10-methylene-5,6,7,8-tetrahydrofolate + NADPH + H(+) = dTMP + (6S)-5,6,7,8-tetrahydrofolate + NADP(+) [RHEA:29043]

Pathway: dTTP biosynthesis (pyrimidine metabolism) in Helicobacter saguini.
